A KEGG organism pathway
Organism: Caloramator sp. E03 (Prokaryotes > Bacteria > Clostridia > Caloramator)
The steps and any description are KEGG's general ones. This genome's genes are matched to them by orthology.

Reactions:
3-Oxopalmitoyl-CoA <=> Tetradecanoyl-CoA + Acetyl-CoA. Tetradecanoyl-CoA + Acetyl-CoA <=> CoA + 3-Oxopalmitoyl-CoA (R03991, EC 2.3.1.16). Catalysed by acetyl-CoA acyltransferase: FDN13_09335.
3-Oxotetradecanoyl-CoA <=> Lauroyl-CoA + Acetyl-CoA. Lauroyl-CoA + Acetyl-CoA <=> CoA + 3-Oxotetradecanoyl-CoA (R03858, EC 2.3.1.16). Catalysed by acetyl-CoA acyltransferase: FDN13_09335.
3-Oxododecanoyl-CoA <=> Decanoyl-CoA + Acetyl-CoA. Decanoyl-CoA + Acetyl-CoA <=> CoA + 3-Oxododecanoyl-CoA (R04742, EC 2.3.1.16). Catalysed by acetyl-CoA acyltransferase: FDN13_09335.
3-Oxodecanoyl-CoA <=> Octanoyl-CoA + Acetyl-CoA. Octanoyl-CoA + Acetyl-CoA <=> CoA + 3-Oxodecanoyl-CoA (R03778, EC 2.3.1.16). Catalysed by acetyl-CoA acyltransferase: FDN13_09335.
3-Oxooctanoyl-CoA <=> Hexanoyl-CoA + Acetyl-CoA. Hexanoyl-CoA + Acetyl-CoA <=> CoA + 3-Oxooctanoyl-CoA (R04747, EC 2.3.1.16). Catalysed by acetyl-CoA acyltransferase: FDN13_09335.
3-Oxohexanoyl-CoA <=> Butanoyl-CoA + Acetyl-CoA. Acetyl-CoA + Butanoyl-CoA <=> CoA + 3-Oxohexanoyl-CoA (R01177, EC 2.3.1.16, 2.3.1.9). Catalysed by acetyl-CoA C-acetyltransferase: FDN13_06070, FDN13_09370; acetyl-CoA acyltransferase: FDN13_09335.
Acetoacetyl-CoA <=> Acetyl-CoA. 2 Acetyl-CoA <=> CoA + Acetoacetyl-CoA (R00238, EC 2.3.1.16, 2.3.1.9). Catalysed by acetyl-CoA C-acetyltransferase: FDN13_06070, FDN13_09370; acetyl-CoA acyltransferase: FDN13_09335.
Primary alcohol <=> Aldehyde. Primary alcohol + NAD+ <=> Aldehyde + NADH + H+ (R00623, EC 1.1.1.1). Catalysed by acetaldehyde dehydrogenase / alcohol dehydrogenase: adhE (FDN13_12110).

Name of this pathway: Fatty acid degradation - Caloramator sp. E03
KEGG pathway cale00071
Class: Metabolism > Lipid metabolism
